A KEGG organism pathway
Organism: Helicobacter felis (Prokaryotes > Bacteria > Campylobacterota > Helicobacter)
The steps and any description are KEGG's general ones. This genome's genes are matched to them by orthology.

## Reaction sequence 1
(1) D-Fructose 6-phosphate => D-Glucosamine 6-phosphate. L-Glutamine + D-Fructose 6-phosphate <=> L-Glutamate + D-Glucosamine 6-phosphate (R00768, EC 2.6.1.16). Catalysed by glutamine---fructose-6-phosphate transaminase (isomerizing): glmS (HFELIS_11450).
(2) D-Glucosamine 6-phosphate <=> alpha-D-Glucosamine 1-phosphate. alpha-D-Glucosamine 1-phosphate <=> D-Glucosamine 6-phosphate (R02060, EC 5.4.2.10). Catalysed by phosphoglucosamine mutase: HFELIS_06800.
(3) alpha-D-Glucosamine 1-phosphate => N-Acetyl-alpha-D-glucosamine 1-phosphate. Acetyl-CoA + alpha-D-Glucosamine 1-phosphate <=> CoA + N-Acetyl-alpha-D-glucosamine 1-phosphate (R05332, EC 2.3.1.157). Catalysed by bifunctional UDP-N-acetylglucosamine pyrophosphorylase / glucosamine-1-phosphate N-acetyltransferase: glmU (HFELIS_12380).
(4) N-Acetyl-alpha-D-glucosamine 1-phosphate => UDP-N-acetyl-alpha-D-glucosamine. UTP + N-Acetyl-alpha-D-glucosamine 1-phosphate <=> Diphosphate + UDP-N-acetyl-alpha-D-glucosamine (R00416, EC 2.7.7.23). Catalysed by bifunctional UDP-N-acetylglucosamine pyrophosphorylase / glucosamine-1-phosphate N-acetyltransferase: glmU.
(5) UDP-N-acetyl-alpha-D-glucosamine => UDP-N-acetyl-3-(1-carboxyvinyl)-D-glucosamine. Phosphoenolpyruvate + UDP-N-acetyl-alpha-D-glucosamine <=> UDP-N-acetyl-3-(1-carboxyvinyl)-D-glucosamine + Orthophosphate (R00660, EC 2.5.1.7). Catalysed by UDP-N-acetylglucosamine 1-carboxyvinyltransferase: murA (HFELIS_14030).
(6) UDP-N-acetyl-3-(1-carboxyvinyl)-D-glucosamine => UDP-N-acetylmuramate. UDP-N-acetylmuramate + NAD+ <=> UDP-N-acetyl-3-(1-carboxyvinyl)-D-glucosamine + NADH + H+ (R03191, EC 1.3.1.98). Catalysed by UDP-N-acetylmuramate dehydrogenase: murB (HFELIS_11200). Alternatively: UDP-N-acetylmuramate + NADP+ <=> UDP-N-acetyl-3-(1-carboxyvinyl)-D-glucosamine + NADPH + H+ (R03192, EC 1.3.1.98). Catalysed by UDP-N-acetylmuramate dehydrogenase: murB.

## Reaction sequence 2
(1) alpha-D-Glucose => alpha-D-Glucose 6-phosphate. ATP + alpha-D-Glucose <=> ADP + alpha-D-Glucose 6-phosphate (R01786, EC 2.7.1.2). Catalysed by glucokinase: glk (HFELIS_04950).
(2) alpha-D-Glucose 6-phosphate <=> D-Glucose 1-phosphate. D-Glucose 1-phosphate <=> alpha-D-Glucose 6-phosphate (R00959, EC 5.4.2.2). Catalysed by phosphomannomutase / phosphoglucomutase: HFELIS_08330.
(3) D-Glucose 1-phosphate <=> UDP-glucose. UTP + D-Glucose 1-phosphate <=> Diphosphate + UDP-glucose (R00289, EC 2.7.7.9). Catalysed by UTP--glucose-1-phosphate uridylyltransferase: galU (HFELIS_14010).

## Reaction sequence 3 (genes listed for only part of it)
(1) D-Mannose => D-Mannose 6-phosphate. Reaction R01326. No gene is listed for this step.
(2) D-Mannose 6-phosphate <=> D-Mannose 1-phosphate (R01818, EC 5.4.2.8). Catalysed by phosphomannomutase / phosphoglucomutase: HFELIS_08330.
(3) D-Mannose 1-phosphate <=> GDP-mannose. GTP + D-Mannose 1-phosphate <=> Diphosphate + GDP-mannose (R00885, EC 2.7.7.13). Catalysed by mannose-1-phosphate guanylyltransferase: manC (HFELIS_15180).

## Further reactions
* UDP-glucose <=> UDP-alpha-D-galactose (R00291, EC 5.1.3.2). Catalysed by UDP-glucose 4-epimerase: galE (HFELIS_08270).
* alpha-D-Glucose 6-phosphate <=> beta-D-Fructose 6-phosphate (R02740, EC 5.3.1.9). Catalysed by glucose-6-phosphate isomerase: pgi1 (HFELIS_04960).
* alpha-D-Glucose 6-phosphate <=> D-Fructose 6-phosphate (R13199, EC 5.3.1.9). Catalysed by glucose-6-phosphate isomerase: pgi1.
* GDP-L-fucose <=> GDP-4-dehydro-6-deoxy-D-mannose. GDP-L-fucose + NADP+ <=> GDP-4-dehydro-6-deoxy-D-mannose + NADPH + H+ (R05692, EC 1.1.1.271). Catalysed by GDP-L-fucose synthase: fcl (HFELIS_12760).

## Other genes on the map
* HFELIS_02730: UDP-N-acetylglucosamine 2-epimerase [K08068; EC 3.2.1.183]
* HFELIS_01840: cytidine monophosphate-N-acetylneuraminic acid [K08080; EC 1.14.18.2]
* HFELIS_09990: cytidine monophosphate-N-acetylneuraminic acid hydroxylase [K08080; EC 1.14.18.2]
* HFELIS_04170: Lipopolysaccharide biosynthesis protein [K13016; EC 1.1.1.335]
* flaA1 (HFELIS_04250): sugar nucleotide epimerase/dehydratase (UDP-GlcNAc C6) [K15894; EC 4.2.1.115]
* HFELIS_14250: putative aminotransferase (degT family) [K15895; EC 2.6.1.92]
* flaG1_flmH (HFELIS_15220): putative flagellar modification protein FlaG/FlmH [K15896; EC 2.3.1.202]
* flmD (HFELIS_15230): FlmD [K15897; EC 3.6.1.57]
* neuB3 (HFELIS_15210): N-acetylneuraminic acid synthetase [K15898; EC 2.5.1.97]
* neuA2 (HFELIS_15240): acylneuraminate cytidylyltransferase [K15899; EC 2.7.7.81]
* siaB (HFELIS_02740): N-acylneuraminate cytidylyltransferase [K18431; EC 2.7.7.82]
* gmd (HFELIS_15170): GDP-mannose 4,6-dehydratase [K01711; EC 4.2.1.47]

This pathway is Amino sugar and nucleotide sugar metabolism - Helicobacter felis.
KEGG pathway hfe00520
Class: Metabolism > Glycan biosynthesis and metabolism

## Modules complete in this genome
* UDP-Glc biosynthesis, Glc => UDP-Glc (M00549)
* UDP-GlcNAc biosynthesis, prokaryotes, Fru-6P => UDP-GlcNAc (M00909)
* UDP-MurNAc biosynthesis, Fru-6P => UDP-MurNAc (M00995)
